A KEGG organism pathway
Organism: Methanobacterium sp. BAmetb5 (Prokaryotes > Archaea > Methanobacteriota > Methanobacterium)
Genes are placed on KEGG's reference pathway by orthology. The organism may not use every step.

Reaction sequence 1:
(1) L-Aspartate => 4-Phospho-L-aspartate. ATP + L-Aspartate <=> ADP + 4-Phospho-L-aspartate (R00480, EC 2.7.2.4). Catalysed by aspartate kinase: CIT02_03095.
(2) 4-Phospho-L-aspartate => L-Aspartate 4-semialdehyde. L-Aspartate 4-semialdehyde + Orthophosphate + NADP+ <=> 4-Phospho-L-aspartate + NADPH + H+ (R02291, EC 1.2.1.11). Catalysed by aspartate-semialdehyde dehydrogenase: asd (CIT02_03080).
(3) L-Aspartate 4-semialdehyde => L-2,4-Diaminobutanoate. L-Glutamate + L-Aspartate 4-semialdehyde <=> 2-Oxoglutarate + L-2,4-Diaminobutanoate (R06977, EC 2.6.1.76). Catalysed by diaminobutyrate-2-oxoglutarate transaminase: ectB (CIT02_08225).
(4) L-2,4-Diaminobutanoate => N(gamma)-Acetyldiaminobutyrate. L-2,4-Diaminobutanoate + Acetyl-CoA <=> N(gamma)-Acetyldiaminobutyrate + CoA (R06978, EC 2.3.1.178). Catalysed by L-2,4-diaminobutyric acid acetyltransferase: ectA (CIT02_08230).
(5) N(gamma)-Acetyldiaminobutyrate => Ectoine. N(gamma)-Acetyldiaminobutyrate <=> H2O + Ectoine (R06979, EC 4.2.1.108). Catalysed by L-ectoine synthase: ectC (CIT02_08220).

Reaction sequence 2 (genes listed for only part of it):
(1) L-Aspartate => 4-Phospho-L-aspartate. Reaction R00480 (CIT02_03095), as in step 1 of reaction sequence 1.
(2) 4-Phospho-L-aspartate => L-Aspartate 4-semialdehyde. Reaction R02291 (asd), as in step 2 of reaction sequence 1.
(3) L-Aspartate 4-semialdehyde <=> L-Homoserine. L-Homoserine + NAD+ <=> L-Aspartate 4-semialdehyde + NADH + H+ (R01773, EC 1.1.1.3). Catalysed by homoserine dehydrogenase: CIT02_02715, CIT02_08805. Alternatively: L-Homoserine + NADP+ <=> L-Aspartate 4-semialdehyde + NADPH + H+ (R01775, EC 1.1.1.3). Catalysed by homoserine dehydrogenase: CIT02_02715, CIT02_08805.
(4) L-Homoserine => O-Phospho-L-homoserine. Reaction R01771. No gene is listed for this step.
(5) O-Phospho-L-homoserine => L-Threonine. O-Phospho-L-homoserine + H2O <=> L-Threonine + Orthophosphate (R01466, EC 4.2.3.1). Catalysed by threonine synthase: CIT02_11120.

Reaction sequence 3 (genes listed for only part of it):
(1) 3-Phospho-D-glycerate <=> 3-Phosphonooxypyruvate. 3-Phospho-D-glycerate + NAD+ <=> 3-Phosphonooxypyruvate + NADH + H+ (R01513, EC 1.1.1.95). Catalysed by D-3-phosphoglycerate dehydrogenase / 2-oxoglutarate reductase: CIT02_10015.
(2) 3-Phosphonooxypyruvate <=> O-Phospho-L-serine. Reaction R04173. No gene is listed for this step.
(3) O-Phospho-L-serine => L-Serine. O-Phospho-L-serine + H2O <=> L-Serine + Orthophosphate (R00582, EC 3.1.3.3). Catalysed by phosphoserine phosphatase: serB (CIT02_05415).

Further reactions:
Glycine <=> L-Serine. 5,10-Methylenetetrahydrofolate + Glycine + H2O <=> Tetrahydrofolate + L-Serine (R00945, EC 2.1.2.1). Catalysed by glycine hydroxymethyltransferase: CIT02_07730.
L-Serine => Pyruvate. L-Serine <=> Pyruvate + Ammonia (R00220, EC 4.3.1.17). Catalysed by L-serine dehydratase: CIT02_03025.
Dihydrolipoylprotein => Lipoylprotein. Dihydrolipoylprotein + NAD+ <=> Lipoylprotein + NADH + H+ (R03815, EC 1.8.1.4). Catalysed by dihydrolipoyl dehydrogenase: CIT02_05525.
L-Serine => L-Tryptophan. L-Serine + Indoleglycerol phosphate <=> L-Tryptophan + D-Glyceraldehyde 3-phosphate + H2O (R02722, EC 4.2.1.20). Catalysed by tryptophan synthase alpha chain: trpA (CIT02_05565); tryptophan synthase beta chain: trpB (CIT02_05560); tryptophan synthase beta chain: CIT02_07025.
2-Phospho-D-glycerate <=> 3-Phospho-D-glycerate (R01518, EC 5.4.2.12). Catalysed by 2,3-bisphosphoglycerate-independent phosphoglycerate mutase: CIT02_02720, CIT02_04775.

The pathway described above: Glycine, serine and threonine metabolism - Methanobacterium sp. BAmetb5
KEGG pathway meto00260
Class: Metabolism > Amino acid metabolism

Serine is derived from 3-phospho-D-glycerate, an intermediate of glycolysis, and glycine is derived from serine. Threonine is an essential amino acid, which animals cannot synthesize. In bacteria and plants, threonine is derived from aspartate.

Modules complete in this genome:
Ectoine biosynthesis, aspartate => ectoine (M00033)
